Pathway: Endocytosis - Opisthorchis viverrini (Southeast Asian liver fluke)
KEGG pathway ovi04144
Organism: Opisthorchis viverrini (Southeast Asian liver fluke) (Eukaryotes > Animals > other Protostomes > Flatworms)
The steps and any description are KEGG's general ones. This genome's genes are matched to them by orthology.
Only part of this genome's gene assignments is listed here.
Class: Cellular Processes > Transport and catabolism

Interactions and regulation (reference wiring, genes placed by orthology):
Key: -> activation, -| inhibition, => induced expression, =| repressed expression, --- binding, -+- dissociation, ..> indirect effect, -/- lost interaction, ... state change.
the complex of T265_03964 [SH3GL]/T265_04098 [SH3GL]/T265_09265 [SH3GLB1] + T265_13011 [CBL] --- T265_04554 [EGFR] group (T265_04554 [EGFR], T265_07922 [EGFR], T265_12870 [EGFR], T265_13536 [EGFR])
the complex of T265_03450 [EPN] + T265_13534 [EPS15] --- T265_04554 [EGFR] group
T265_13011 [CBL] group (T265_13011 [CBL], T265_08760 [NEDD4L], T265_00947 [WWP1], T265_09141 [WWP1]) ubiquitinates T265_04554 [EGFR] group
T265_12570 [VPS45] --- T265_02798 [RBSN]
T265_02798 [RBSN] --- T265_04985 [EHD1]/T265_15072 [EHD1]
T265_01107 [CHMP5]/T265_01109 [CHMP5] --- T265_09502 [VPS4]/T265_09503 [VPS4]
T265_09502 [VPS4]/T265_09503 [VPS4] --- T265_09383 [VTA1]
T265_10058 [CHMP7] --- T265_09618 [CHMP4A_B]
T265_09618 [CHMP4A_B] --- T265_08792 [PDCD6IP]
T265_09946 [CHMP1] --- the complex of T265_09502 [VPS4]/T265_09503 [VPS4] + T265_09383 [VTA1]; T265_00344 [CHMP2A]
T265_08468 [HGS] --- T265_07408 [STAM]

Genes:
T265_10197: hypothetical protein [K00889; EC 2.7.1.68]
T265_09192: hypothetical protein [K00910; EC 2.7.11.15]
T265_05014: hypothetical protein [K01115; EC 3.1.4.4]
T265_03623: hypothetical protein [K01528; EC 3.6.5.5]
T265_11700: hypothetical protein [K01528; EC 3.6.5.5]
T265_13175: hypothetical protein [K02833]
T265_01251: hypothetical protein [K03283]
T265_06061: hypothetical protein [K03283]
T265_06063: hypothetical protein [K03283]
T265_06064: hypothetical protein [K03283]
T265_06066: hypothetical protein [K03283]
T265_15703: hypothetical protein [K03283]
T265_00091: hypothetical protein [K04237]
T265_04554: hypothetical protein [K04361; EC 2.7.10.1]
T265_07922: hypothetical protein [K04361; EC 2.7.10.1]
T265_12870: hypothetical protein [K04361; EC 2.7.10.1]
T265_13536: hypothetical protein [K04361; EC 2.7.10.1]
T265_00829: hypothetical protein [K04393]
T265_01105: hypothetical protein [K04439]
T265_02585: hypothetical protein [K04439]
T265_04191: hypothetical protein [K04439]
T265_05091: hypothetical protein [K04439]
T265_04520: hypothetical protein [K04513]
T265_08991: hypothetical protein [K04513]
T265_09132: hypothetical protein [K04513]
T265_10340: hypothetical protein [K04513]
T265_14719: hypothetical protein [K04513]
T265_09871: hypothetical protein [K04644]
T265_10825: hypothetical protein [K04646]
T265_12515: hypothetical protein [K04674; EC 2.7.11.30]
T265_12673: hypothetical protein [K04679]
T265_07408: hypothetical protein [K04705]
T265_13011: hypothetical protein [K04707; EC 2.3.2.27]
T265_00947: hypothetical protein [K05633; EC 2.3.2.26]
T265_09141: hypothetical protein [K05633; EC 2.3.2.26]
T265_11759: hypothetical protein [K05754]
T265_12580: hypothetical protein [K05755]
T265_15982: hypothetical protein [K05755]
T265_02272: hypothetical protein [K05756]
T265_01190: hypothetical protein [K05757]
T265_09441: hypothetical protein [K05758]
T265_09443: hypothetical protein [K05758]
T265_13256: hypothetical protein [K06069; EC 2.7.11.13]
T265_07070: hypothetical protein [K07887]
T265_15041: hypothetical protein [K07897; EC 3.6.5.2]
T265_09997: hypothetical protein [K07901]
T265_00020: hypothetical protein [K07903]
T265_09699: hypothetical protein [K07905]
T265_05196: hypothetical protein [K07937]
T265_14125: hypothetical protein [K07939]
T265_06795: hypothetical protein [K07941]
T265_00665: hypothetical protein [K08291; EC 2.7.11.16]
T265_03906: hypothetical protein [K10364]
T265_05089: hypothetical protein [K10365]
T265_13515: hypothetical protein [K10396; EC 5.6.1.3]
T265_03964: hypothetical protein [K11247]
T265_04098: hypothetical protein [K11247]
T265_09265: hypothetical protein [K11248]
T265_06188: hypothetical protein [K11826]
T265_10432: hypothetical protein [K11827]
T265_14640: hypothetical protein [K11866; EC 3.4.19.12]
T265_08468: hypothetical protein [K12182]
T265_03110: hypothetical protein [K12183]
T265_04349: hypothetical protein [K12184]
T265_09685: hypothetical protein [K12184]
T265_09151: hypothetical protein [K12188]
T265_10127: hypothetical protein [K12189]
T265_01698: hypothetical protein [K12190]
T265_00344: hypothetical protein [K12191]
T265_10615: hypothetical protein [K12193]
T265_09618: hypothetical protein [K12194]
T265_09502: hypothetical protein [K12196]
T265_09503: hypothetical protein [K12196]
T265_09946: hypothetical protein [K12197]
T265_01107: hypothetical protein [K12198]
T265_01109: hypothetical protein [K12198]
T265_09383: hypothetical protein [K12199]
T265_08792: hypothetical protein [K12200]
T265_03450: hypothetical protein [K12471]
T265_13534: hypothetical protein [K12472]
T265_12570: hypothetical protein [K12479]
T265_03347: hypothetical protein [K12480]
T265_02798: hypothetical protein [K12481]
T265_00254: hypothetical protein [K12482]
T265_04985: hypothetical protein [K12483]
T265_15072: hypothetical protein [K12483]
T265_00212: hypothetical protein [K12485]
T265_06919: hypothetical protein [K12486]
T265_14166: hypothetical protein [K12486]
T265_10635: hypothetical protein [K12488]
T265_05155: hypothetical protein [K12489]
T265_09322: hypothetical protein [K12491]
T265_12983: hypothetical protein [K12491]
T265_06431: hypothetical protein [K12492]
T265_11465: hypothetical protein [K12493]
T265_04768: hypothetical protein [K12494]
T265_00345: hypothetical protein [K12495]
T265_00756: hypothetical protein [K12495]
T265_06116: hypothetical protein [K12495]
T265_08760: hypothetical protein [K13305; EC 2.3.2.26]
T265_09838: hypothetical protein [K13649]
T265_10058: hypothetical protein [K15053]
T265_07205: hypothetical protein [K17260]
T265_11974: hypothetical protein [K17260]
T265_06764: hypothetical protein [K17917]
T265_04160: hypothetical protein [K17918]
T265_12555: hypothetical protein [K17918]
T265_12475: hypothetical protein [K17919]
T265_03775: hypothetical protein [K17920]
T265_04962: hypothetical protein [K18441]
T265_10332: hypothetical protein [K18442]
T265_12974: hypothetical protein [K18443]
T265_13390: hypothetical protein [K18466]
T265_09155: hypothetical protein [K18467]
T265_05763: hypothetical protein [K18468]
T265_14210: hypothetical protein [K18584]
T265_06755: hypothetical protein [K23612]
